A KEGG organism pathway
Organism: Aminipila butyrica (Prokaryotes > Bacteria > Clostridia > Aminipila)
Derived from the reference map by orthology, which does not show that the pathway is active here.

Reactions:
* Enzyme N6-(dihydrolipoyl)lysine <=> Enzyme N6-(lipoyl)lysine. Enzyme N6-(dihydrolipoyl)lysine + NAD+ <=> Enzyme N6-(lipoyl)lysine + NADH + H+ (R07618, EC 1.8.1.4). Catalysed by dihydrolipoyl dehydrogenase: lpdA (Ami103574_11100).
* Dihydrolipoylprotein <=> Lipoylprotein. Dihydrolipoylprotein + NAD+ <=> Lipoylprotein + NADH + H+ (R03815, EC 1.8.1.4). Catalysed by dihydrolipoyl dehydrogenase: lpdA.
* (R)-Lipoate => Lipoyl-AMP. ATP + (R)-Lipoate <=> Diphosphate + Lipoyl-AMP (R07770, EC 6.3.1.20). Catalysed by lipoate---protein ligase: Ami103574_11105.
* Octanoic acid => [Lipoyl-carrier protein E2]-N6-octanoyl-L-lysine. ATP + Octanoic acid + Lipoyl-carrier protein E2 <=> [Lipoyl-carrier protein E2]-N6-octanoyl-L-lysine + AMP + Diphosphate (R12429, EC 6.3.1.20). Catalysed by lipoate---protein ligase: Ami103574_11105.
* (R)-Lipoate => Lipoylprotein. ATP + (R)-Lipoate + Glycine cleavage system H <=> Lipoylprotein + AMP + Diphosphate (R12433, EC 6.3.1.20). Catalysed by lipoate---protein ligase: Ami103574_11105.
* Dihydrolipoate => Dihydrolipoyl-AMP. ATP + Dihydrolipoate <=> Dihydrolipoyl-AMP + Diphosphate (R12434). Catalysed by lipoate---protein ligase: Ami103574_11105.
* (R)-Lipoate => Enzyme N6-(lipoyl)lysine. ATP + (R)-Lipoate + Lipoyl-carrier protein E2 <=> Enzyme N6-(lipoyl)lysine + AMP + Diphosphate (R12449, EC 6.3.1.20). Catalysed by lipoate---protein ligase: Ami103574_11105.

This pathway is Lipoic acid metabolism - Aminipila butyrica.
KEGG pathway abut00785
Class: Metabolism > Metabolism of cofactors and vitamins

Modules complete in this genome:
* Pyruvate oxidation, pyruvate => acetyl-CoA (M00307)
